Metabolic network seed_Seed272623_1 of Lactococcus lactis subsp. lactis (strain IL1403) (Streptococcus lactis): one group of reactions.

- Galactitol transport via PEP:Pyr PTS (rxn05567): galactitol 1-phosphate [cytoplasm] + pyruvate [cytoplasm] <=> galactitol [extracellular region] + phosphoenolpyruvate [cytoplasm]. Genes: peg.124 and peg.125
- ATP phosphohydrolase (polar-amino-acid-importing) (rxn05155): ATP [cytoplasm] + L-glutamine [extracellular region] + H2O [cytoplasm] => ADP [cytoplasm] + H(+) [cytoplasm] + L-glutamine [cytoplasm] + phosphate [cytoplasm]. Genes: peg.1804
- 4-aminobutyrate/glutamate antiport (rxn10136): 4-aminobutanoate [extracellular region] + L-glutamate [cytoplasm] <=> 4-aminobutanoate [cytoplasm] + L-glutamate [extracellular region]. Genes: peg.1326
- TRANS-RXNBWI-115531.ce (rxn05578): H(+) (translocated) [extracellular region] + sn-glycerol 3-phosphate [extracellular region] <=> H(+) (translocated) [cytoplasm] + sn-glycerol 3-phosphate [cytoplasm]. Genes: peg.570
- Glycine betaine transport via ABC system (rxn05181): ATP [cytoplasm] + glycine betaine [extracellular region] + H2O [cytoplasm] => ADP [cytoplasm] + H(+) [cytoplasm] + glycine betaine [cytoplasm] + phosphate [cytoplasm]. Genes: (peg.1492 and peg.1493) or (peg.867 and peg.868)
- RXN0-1683.ce.maizeexp.GLYCEROL_GLYCEROL (rxn05581): glycerol [extracellular region] <=> glycerol [cytoplasm]. Genes: peg.1665 or peg.1279 or peg.2102 or peg.259
- Mercury (Hg+2) ABC transporter (rxn10343): ATP [cytoplasm] + Hg(2+) [cytoplasm] + H2O [cytoplasm] => ADP [cytoplasm] + Hg(2+) [extracellular region] + H(+) [cytoplasm] + phosphate [cytoplasm]. Genes: peg.872
- hydrogenase (ubiquinone-8: 2 protons) (rxn10118): 2 H(+) (translocated) [cytoplasm] + H2 [cytoplasm] + ubiquinone-8 [cytoplasm] => 2 H(+) (translocated) [extracellular region] + ubiquinol-8 [cytoplasm]. Genes: peg.722
- TRANS-RXNBWI-115637.ce.maizeexp.ILE_ILE (rxn05244): H(+) (translocated) [extracellular region] + L-isoleucine [extracellular region] <=> H(+) (translocated) [cytoplasm] + L-isoleucine [cytoplasm]. Genes: peg.2341 and peg.2342
- TRANS-RXN-187.ce (rxn05206): K(+) [extracellular region] <=> K(+) [cytoplasm]. Genes: peg.1324
- Na+/malate symporter (rxn05207): (S)-malate [extracellular region] + Na(+) [extracellular region] <=> (S)-malate [cytoplasm] + Na(+) [cytoplasm]. Genes: peg.923
- malate-H+/Na+-lactate antiporter (rxn05604): 2 H(+) (translocated) [extracellular region] + (S)-malate [extracellular region] + (S)-lactate [cytoplasm] + Na(+) [cytoplasm] <=> 2 H(+) (translocated) [cytoplasm] + (S)-malate [cytoplasm] + (S)-lactate [extracellular region] + Na(+) [extracellular region]. Genes: peg.923
- D-methionine transport via ABC system (rxn05183): D-methionine [extracellular region] + ATP [cytoplasm] + H2O [cytoplasm] => ADP [cytoplasm] + D-methionine [cytoplasm] + H(+) [cytoplasm] + phosphate [cytoplasm]. Genes: peg.326 and peg.327 and peg.328 and peg.329 and peg.330 and peg.331
- L-methionine R-oxide transport via ABC system (rxn05614): ATP [cytoplasm] + L methionine R oxide [extracellular region] + H2O [cytoplasm] => ADP [cytoplasm] + H(+) [cytoplasm] + L methionine R oxide [cytoplasm] + phosphate [cytoplasm]. Genes: peg.326 and peg.327 and peg.328 and peg.329 and peg.331
- nonpolar-amino-acid-transporting ATPase (rxn05219): ATP [cytoplasm] + L-methionine [extracellular region] + H2O [cytoplasm] => ADP [cytoplasm] + H(+) [cytoplasm] + L-methionine [cytoplasm] + phosphate [cytoplasm]. Genes: peg.326 and peg.327 and peg.328 and peg.329 and peg.330 and peg.331
- ATP phosphohydrolase (Mg2+-importing) (rxn10571): ATP [cytoplasm] + Mg(2+) [extracellular region] + H2O [cytoplasm] => ADP [cytoplasm] + H(+) [cytoplasm] + Mg(2+) [cytoplasm] + phosphate [cytoplasm]
- TRANS-RXN-141.ce (rxn05616): Mg(2+) [extracellular region] => Mg(2+) [cytoplasm]. Genes: peg.1008
- ABC-type manganese permease complex (rxn05149): ATP [cytoplasm] + Mn(2+) [extracellular region] + H2O [cytoplasm] => ADP [cytoplasm] + H(+) [cytoplasm] + Mn(2+) [cytoplasm] + phosphate [cytoplasm]. Genes: peg.1351 and peg.1352 and peg.1353
- manganese transport in via proton symport (rxn05618): H(+) (translocated) [extracellular region] + Mn(2+) [extracellular region] => H(+) (translocated) [cytoplasm] + Mn(2+) [cytoplasm]. Genes: peg.2376
- TRANS-RXNBWI-115525.ce.maizeexp.NA+_NA+ (rxn05209): H(+) (translocated) [extracellular region] + Na(+) [cytoplasm] <=> H(+) (translocated) [cytoplasm] + Na(+) [extracellular region]. Genes: peg.1962 or peg.391
- TRANS-RXN-173.ce (rxn05466): NH4(+) [extracellular region] <=> NH4(+) [cytoplasm]. Genes: peg.1634
- NMN permease (rxn10181): beta-nicotinamide D-ribonucleotide [extracellular region] <=> beta-nicotinamide D-ribonucleotide [cytoplasm]. Genes: peg.2343
- nitrite transport in via proton symport, reversible (rxn05625): H(+) (translocated) [extracellular region] + nitrite [extracellular region] <=> H(+) (translocated) [cytoplasm] + nitrite [cytoplasm]. Genes: peg.991
- TRANS-RXNAVI-26568.ce (rxn05468): O2 [extracellular region] <=> O2 [cytoplasm]
- phosphate-transporting ATPase (rxn05145): ADP [cytoplasm] + H(+) [cytoplasm] + 2 phosphate [cytoplasm] <=> ATP [cytoplasm] + phosphate [extracellular region] + H2O [cytoplasm]. Genes: peg.1760 and peg.1761 and peg.1762 and peg.1763 and peg.1764 and peg.1765
- nonpolar-amino-acid-transporting ATPase (rxn05165): L-proline [extracellular region] + ATP [cytoplasm] + H2O [cytoplasm] => ADP [cytoplasm] + L-proline [cytoplasm] + H(+) [cytoplasm] + phosphate [cytoplasm]. Genes: peg.867 and peg.868
- putrescine transport via ABC system (rxn05163): putrescine [extracellular region] + ATP [cytoplasm] + H2O [cytoplasm] => ADP [cytoplasm] + putrescine [cytoplasm] + H(+) [cytoplasm] + phosphate [cytoplasm]. Genes: peg.1197 and peg.1198 and peg.1199 and peg.1200
- riboflavin transport in via proton symport (rxn05645): H(+) (translocated) [extracellular region] + riboflavin [extracellular region] <=> H(+) (translocated) [cytoplasm] + riboflavin [cytoplasm]. Genes: peg.1309
- D-ribose transport out via ABC system (rxn05644): D-ribose [cytoplasm] + ATP [cytoplasm] + H2O [cytoplasm] => ADP [cytoplasm] + D-ribose [extracellular region] + H(+) [cytoplasm] + phosphate [cytoplasm]. Genes: peg.1677 and peg.1678 and peg.1679 and peg.1680
- salicin transport via PEP:Pyr PTS (rxn05647): pyruvate [cytoplasm] + salicin-6-phosphate [cytoplasm] <=> salicin [extracellular region] + phosphoenolpyruvate [cytoplasm]. Genes: peg.1501
- sulfate transport in via proton symport (rxn05651): H(+) (translocated) [extracellular region] + sulfate [extracellular region] <=> H(+) (translocated) [cytoplasm] + sulfate [cytoplasm]. Genes: peg.55
- spermidine transport via ABC system (rxn05175): spermidine [extracellular region] + ATP [cytoplasm] + H2O [cytoplasm] => ADP [cytoplasm] + spermidine [cytoplasm] + H(+) [cytoplasm] + phosphate [cytoplasm]. Genes: peg.1197 and peg.1198 and peg.1199 and peg.1200
- thiamine transport via ABC system (rxn05177): ATP [cytoplasm] + thiamine [extracellular region] + H2O [cytoplasm] => ADP [cytoplasm] + H(+) [cytoplasm] + thiamine [cytoplasm] + phosphate [cytoplasm]
- TRANS-RXNBWI-115637.ce.maizeexp.VAL_VAL (rxn05669): H(+) (translocated) [extracellular region] + L-valine [extracellular region] <=> H(+) (translocated) [cytoplasm] + L-valine [cytoplasm]. Genes: peg.2341 and peg.2342
- TRANS-RXN-206.ce (rxn05202): H(+) (translocated) [extracellular region] + xanthine [extracellular region] <=> H(+) (translocated) [cytoplasm] + xanthine [cytoplasm]. Genes: peg.1180
- D-xylose transport in via proton symport (rxn05671): H(+) (translocated) [extracellular region] + D-xylose [extracellular region] <=> H(+) (translocated) [cytoplasm] + D-xylose [cytoplasm]. Genes: peg.1547 or peg.1544
- ZN2t4 (rxn05315): H(+) (translocated) [extracellular region] + Zn(2+) [cytoplasm] + K(+) [extracellular region] <=> H(+) (translocated) [cytoplasm] + Zn(2+) [extracellular region] + K(+) [cytoplasm]. Genes: peg.1649
- zinc transport via ABC system (rxn05150): ATP [cytoplasm] + Zn(2+) [extracellular region] + H2O [cytoplasm] => ADP [cytoplasm] + Zn(2+) [cytoplasm] + H(+) [cytoplasm] + phosphate [cytoplasm]. Genes: peg.2168 and peg.2169 and peg.2170
- L-arabinose transport via ABC system (rxn05173): L-arabinose [extracellular region] + ATP [cytoplasm] + H2O [cytoplasm] => ADP [cytoplasm] + L-arabinose [cytoplasm] + H(+) [cytoplasm] + phosphate [cytoplasm]. Genes: (peg.1536 and peg.1537 and peg.1538) or peg.430
- oligopeptide-transporting ATPase (rxn05543): ATP [cytoplasm] + L-alanyl-L-histidine [extracellular region] + H2O [cytoplasm] => ADP [cytoplasm] + L-alanyl-L-histidine [cytoplasm] + H(+) [cytoplasm] + phosphate [cytoplasm]. Genes: peg.554 or (peg.1883 and peg.1884 and peg.1885 and peg.1887) or (peg.351 and peg.352 and peg.353 and peg.354 and peg.355 and peg.356)
- Butyro-betaine ABC transport (rxn05193): ATP [cytoplasm] + Butyro-betaine [extracellular region] + H2O [cytoplasm] => ADP [cytoplasm] + Butyro-betaine [cytoplasm] + H(+) [cytoplasm] + phosphate [cytoplasm]. Genes: peg.1492 and peg.1493
- Na+ lactate / malate H+ antiporter (rxn05208): H(+) (translocated) [extracellular region] + (S)-malate [extracellular region] + (R)-lactate [cytoplasm] + Na(+) [cytoplasm] <=> H(+) (translocated) [cytoplasm] + (S)-malate [cytoplasm] + (R)-lactate [extracellular region] + Na(+) [extracellular region]. Genes: peg.923
- Biotin ABC transporter (rxn05223): ATP [cytoplasm] + biotin [extracellular region] + H2O [cytoplasm] => ADP [cytoplasm] + biotin [cytoplasm] + H(+) [cytoplasm] + phosphate [cytoplasm]. Genes: peg.323 or peg.1827
- arsenobetaine transport in via ABC system (rxn05504): ATP [cytoplasm] + Arsenobetaine [extracellular region] + H2O [cytoplasm] => ADP [cytoplasm] + H(+) [cytoplasm] + Arsenobetaine [cytoplasm] + phosphate [cytoplasm]. Genes: peg.1492 and peg.1493
- Fructose transport via PEP:Pyr PTS (f6p generating) (rxn10175): beta-D-fructose 6-phosphate [cytoplasm] + pyruvate [cytoplasm] <=> D-fructose [extracellular region] + phosphoenolpyruvate [cytoplasm]. Genes: peg.124 and peg.125
- Lead (Pb+2) ABC transporter (rxn10344): Pb(2+) [cytoplasm] + ATP [cytoplasm] + H2O [cytoplasm] => ADP [cytoplasm] + Pb(2+) [extracellular region] + H(+) [cytoplasm] + phosphate [cytoplasm]. Genes: peg.872
- Gly-Cys ABC transporters (rxn12848): ATP [cytoplasm] + Gly-Cys [extracellular region] + H2O [cytoplasm] => ADP [cytoplasm] + H(+) [cytoplasm] + Gly-Cys [cytoplasm] + phosphate [cytoplasm]. Genes: peg.554 or (peg.1883 and peg.1884 and peg.1885 and peg.1887) or (peg.351 and peg.352 and peg.353 and peg.354 and peg.355 and peg.356)
- Gly-Try ABC transporters (rxn12851): ATP [cytoplasm] + Gly-Tyr [extracellular region] + H2O [cytoplasm] => ADP [cytoplasm] + H(+) [cytoplasm] + Gly-Tyr [cytoplasm] + phosphate [cytoplasm]. Genes: peg.554 or (peg.1883 and peg.1884 and peg.1885 and peg.1887) or (peg.351 and peg.352 and peg.353 and peg.354 and peg.355 and peg.356)
- Crotono-betaine ABC transport (rxn05192): ATP [cytoplasm] + Crotono-betaine [extracellular region] + H2O [cytoplasm] => ADP [cytoplasm] + H(+) [cytoplasm] + Crotono-betaine [cytoplasm] + phosphate [cytoplasm]. Genes: peg.1492 and peg.1493
- Gly-Phe ABC transporters (rxn12850): ATP [cytoplasm] + Gly-Phe [extracellular region] + H2O [cytoplasm] => ADP [cytoplasm] + H(+) [cytoplasm] + Gly-Phe [cytoplasm] + phosphate [cytoplasm]. Genes: peg.554 or (peg.1883 and peg.1884 and peg.1885 and peg.1887) or (peg.351 and peg.352 and peg.353 and peg.354 and peg.355 and peg.356)
- D-mannose transport via PEP:Pyr PTS (rxn05610): D-mannose [extracellular region] + phosphoenolpyruvate [cytoplasm] <=> alpha-D-mannose 6-phosphate [cytoplasm] + pyruvate [cytoplasm]. Genes: peg.124 and peg.125 and peg.1750 and peg.1751 and peg.1752
- mannitol transport via PEP:Pyr PTS (rxn05617): D-mannitol 1-phosphate [cytoplasm] + pyruvate [cytoplasm] <=> D-mannitol [extracellular region] + phosphoenolpyruvate [cytoplasm]. Genes: peg.124 and peg.125 and peg.24
- monosaccharide-transporting ATPase (rxn05160): D-ribose [extracellular region] + ATP [cytoplasm] + H2O [cytoplasm] => ADP [cytoplasm] + D-ribose [cytoplasm] + H(+) [cytoplasm] + phosphate [cytoplasm]. Genes: peg.1677 and peg.1678 and peg.1679 and peg.1680
- TRANS-RXN4LZ-7041.ce (rxn05667): urea [extracellular region] <=> urea [cytoplasm]
- ATP phosphohydrolase (polar-amino-acid-importing) (rxn05237): ATP [cytoplasm] + L-cysteine [extracellular region] + H2O [cytoplasm] => ADP [cytoplasm] + H(+) [cytoplasm] + L-cysteine [cytoplasm] + phosphate [cytoplasm]. Genes: peg.959 or peg.2105
- oligopeptide-transporting ATPase (rxn05537): ATP [cytoplasm] + glycyl-L-aspartate [extracellular region] + H2O [cytoplasm] => ADP [cytoplasm] + glycyl-L-aspartate [cytoplasm] + H(+) [cytoplasm] + phosphate [cytoplasm]. Genes: peg.554 or (peg.1883 and peg.1884 and peg.1885 and peg.1887) or (peg.351 and peg.352 and peg.353 and peg.354 and peg.355 and peg.356)
- arbutin transport via PEP:Pyr PTS (rxn05501): hydroquinone O-beta-D-glucopyranoside [extracellular region] + phosphoenolpyruvate [cytoplasm] <=> pyruvate [cytoplasm] + arbutin 6-phosphate [cytoplasm]. Genes: peg.1501
- coupling factors (F0, F1 and CF1) (rxn10042): 4 H(+) (translocated) [extracellular region] + ADP [cytoplasm] + H(+) [cytoplasm] + phosphate [cytoplasm] <=> 4 H(+) (translocated) [cytoplasm] + ATP [cytoplasm] + H2O [cytoplasm]. Genes: peg.1807 and peg.1808 and peg.1809 and peg.1810 and peg.1811 and peg.1812 and peg.1813 and peg.1814
- oligopeptide-transporting ATPase (rxn05544): ATP [cytoplasm] + L-alanyl-L-leucine [extracellular region] + H2O [cytoplasm] => ADP [cytoplasm] + H(+) [cytoplasm] + L-alanyl-L-leucine [cytoplasm] + phosphate [cytoplasm]. Genes: peg.554 or (peg.1883 and peg.1884 and peg.1885 and peg.1887) or (peg.351 and peg.352 and peg.353 and peg.354 and peg.355 and peg.356)
- monosaccharide-transporting ATPase (rxn05549): ATP [cytoplasm] + 2-deoxy-D-ribose [extracellular region] + H2O [cytoplasm] => ADP [cytoplasm] + 2-deoxy-D-ribose [cytoplasm] + H(+) [cytoplasm] + phosphate [cytoplasm]. Genes: peg.1677 and peg.1678 and peg.1679 and peg.1680
- D-fructose transport via PEP:Pyr PTS (rxn05560): D-fructose [extracellular region] + phosphoenolpyruvate [cytoplasm] <=> beta-D-fructose 1-phosphate [cytoplasm] + pyruvate [cytoplasm]. Genes: peg.124 and peg.125 and peg.982
- D-glucosamine transport via PEP:Pyr PTS (rxn05569): alpha-D-glucosamine 6-phosphate [cytoplasm] + pyruvate [cytoplasm] <=> beta-D-glucosamine [extracellular region] + H(+) [cytoplasm] + phosphoenolpyruvate [cytoplasm]. Genes: peg.124 and peg.125
- D-glucose transport via PEP:Pyr PTS (rxn05226): D-glucose 6-phosphate [cytoplasm] + pyruvate [cytoplasm] <=> D-glucose [extracellular region] + phosphoenolpyruvate [cytoplasm]. Genes: peg.124 and peg.125
- maltohexaose transport via ABC system (rxn10174): alpha-maltohexaose [extracellular region] + ATP [cytoplasm] + H2O [cytoplasm] => ADP [cytoplasm] + alpha-maltohexaose [cytoplasm] + H(+) [cytoplasm] + phosphate [cytoplasm]. Genes: peg.1725 and peg.1726 and peg.1727
- ATP phosphohydrolase (disaccharide-importing) (rxn05608): alpha-maltotriose [extracellular region] + ATP [cytoplasm] + H2O [cytoplasm] => ADP [cytoplasm] + alpha-maltotriose [cytoplasm] + H(+) [cytoplasm] + phosphate [cytoplasm]. Genes: peg.1725 and peg.1726 and peg.1727
- maltose transport via PEP:Pyr PTS (rxn05607): alpha-maltose 6'-phosphate [cytoplasm] + pyruvate [cytoplasm] <=> D-maltose [extracellular region] + phosphoenolpyruvate [cytoplasm]. Genes: peg.124 and peg.125
- trehalose transport via PEP:Pyr PTS (rxn02005): alpha,alpha-trehalose [extracellular region] + phosphoenolpyruvate [cytoplasm] <=> alpha,alpha-trehalose 6-phosphate [cytoplasm] + pyruvate [cytoplasm]. Genes: peg.124 and peg.125 and peg.436
- N-Acetyl-D-glucosamine transport via PEP:Pyr PTS (rxn05485): N-acetyl-D-glucosamine [extracellular region] + phosphoenolpyruvate [cytoplasm] <=> N-acetyl-beta-D-glucosamine 6-phosphate [cytoplasm] + pyruvate [cytoplasm]. Genes: peg.124 and peg.125
- N-acetyl-D-mannosamine transport via PTS (rxn10183): N-acetyl-D-mannosamine [extracellular region] + 2 H(+) [cytoplasm] + phosphoenolpyruvate [cytoplasm] <=> N-acetyl-D-mannosamine 6-phosphate [cytoplasm] + pyruvate [cytoplasm]. Genes: peg.124 and peg.125
- TRANS-RXNBWI-115572.ce.maizeexp.HYPOXANTHINE_HYPOXANTHINE (rxn05201): H(+) (translocated) [extracellular region] + hypoxanthine [extracellular region] <=> H(+) (translocated) [cytoplasm] + hypoxanthine [cytoplasm]. Genes: peg.1775
- (rxn10184): D-sorbitol 6-phosphate [cytoplasm] + pyruvate [cytoplasm] <=> D-sorbitol [extracellular region] + phosphoenolpyruvate [cytoplasm]. Genes: peg.124 and peg.125
- D-gluconate transport via proton symport, reversible (rxn05571): H(+) (translocated) [extracellular region] + D-gluconate [extracellular region] <=> H(+) (translocated) [cytoplasm] + D-gluconate [cytoplasm]. Genes: peg.2381 and peg.2382
- D-Glucose-ABC transport (rxn05147): D-glucose [extracellular region] + ATP [cytoplasm] + H2O [cytoplasm] => ADP [cytoplasm] + D-glucose [cytoplasm] + H(+) [cytoplasm] + phosphate [cytoplasm]. Genes: (peg.1536 and peg.1537 and peg.1538) or peg.430
- TRANS-RXNBWI-115637.ce.maizeexp.LYS_LYS (rxn09674): H(+) (translocated) [extracellular region] + L-lysine [extracellular region] => H(+) (translocated) [cytoplasm] + L-lysine [cytoplasm]. Genes: peg.2248 or peg.374
- Uracil permease (rxn05197): H(+) (translocated) [extracellular region] + Uracil [extracellular region] <=> H(+) (translocated) [cytoplasm] + Uracil [cytoplasm]. Genes: peg.1645
- Gly-Leu ABC transporters (rxn12849): glycyl-L-leucine [extracellular region] + ATP [cytoplasm] + H2O [cytoplasm] => ADP [cytoplasm] + glycyl-L-leucine [cytoplasm] + H(+) [cytoplasm] + phosphate [cytoplasm]. Genes: peg.554 or (peg.1883 and peg.1884 and peg.1885 and peg.1887) or (peg.351 and peg.352 and peg.353 and peg.354 and peg.355 and peg.356)
- L-methionine S-oxide transport via ABC system (rxn05613): L-methionine S-oxide [extracellular region] + ATP [cytoplasm] + H2O [cytoplasm] => ADP [cytoplasm] + L-methionine S-oxide [cytoplasm] + H(+) [cytoplasm] + phosphate [cytoplasm]. Genes: peg.326 and peg.327 and peg.328 and peg.329 and peg.331
- sucrose transport via PEP:Pyr PTS (rxn05655): sucrose [extracellular region] + phosphoenolpyruvate [cytoplasm] <=> sucrose 6(F)-phosphate [cytoplasm] + pyruvate [cytoplasm]. Genes: peg.1163 and peg.124 and peg.125
- ferrichrome transport via ABC system (rxn05188): ATP [cytoplasm] + ferrichrome [extracellular region] + H2O [cytoplasm] => ADP [cytoplasm] + ferrichrome [cytoplasm] + H(+) [cytoplasm] + phosphate [cytoplasm]. Genes: peg.336 and peg.337 and peg.338
- TRANS-RXNAVI-26732.ce.brachyexp.CPD-3609_CPD-3609 (rxn05170): D-maltose [extracellular region] + ATP [cytoplasm] + H2O [cytoplasm] => ADP [cytoplasm] + D-maltose [cytoplasm] + H(+) [cytoplasm] + phosphate [cytoplasm]. Genes: (peg.1536 and peg.1537 and peg.1538) or (peg.1725 and peg.1726 and peg.1727) or peg.430
- TRANS-RXNBWI-115637.ce.maizeexp.LEU_LEU (rxn05243): H(+) (translocated) [extracellular region] + L-leucine [extracellular region] <=> H(+) (translocated) [cytoplasm] + L-leucine [cytoplasm]. Genes: peg.2341 and peg.2342
- cytochrome oxidase bd (menaquinol-8: 2 protons) (rxn10806): 4 H(+) (translocated) [cytoplasm] + 2 menaquinol-8 [cytoplasm] + O2 [cytoplasm] => 4 H(+) (translocated) [extracellular region] + 2 menaquinone-8 [cytoplasm] + 2 H2O [cytoplasm]. Genes: peg.722 and peg.723
- oligopeptide-transporting ATPase (rxn05533): L-alanyl-L-aspartate [extracellular region] + ATP [cytoplasm] + H2O [cytoplasm] => ADP [cytoplasm] + L-alanyl-L-aspartate [cytoplasm] + H(+) [cytoplasm] + phosphate [cytoplasm]. Genes: peg.554 or (peg.1883 and peg.1884 and peg.1885 and peg.1887) or (peg.351 and peg.352 and peg.353 and peg.354 and peg.355 and peg.356)
- oligopeptide-transporting ATPase (rxn05535): ATP [cytoplasm] + glycyl-L-methionine [extracellular region] + H2O [cytoplasm] => ADP [cytoplasm] + glycyl-L-methionine [cytoplasm] + H(+) [cytoplasm] + phosphate [cytoplasm]. Genes: peg.554 or (peg.1883 and peg.1884 and peg.1885 and peg.1887) or (peg.351 and peg.352 and peg.353 and peg.354 and peg.355 and peg.356)
- oligopeptide-transporting ATPase (rxn05540): ATP [cytoplasm] + L-alanyl-L-glutamine [extracellular region] + H2O [cytoplasm] => ADP [cytoplasm] + L-alanyl-L-glutamine [cytoplasm] + H(+) [cytoplasm] + phosphate [cytoplasm]. Genes: peg.554 or (peg.1883 and peg.1884 and peg.1885 and peg.1887) or (peg.351 and peg.352 and peg.353 and peg.354 and peg.355 and peg.356)
- oligopeptide-transporting ATPase (rxn05542): L-alanylglycine [extracellular region] + ATP [cytoplasm] + H2O [cytoplasm] => ADP [cytoplasm] + L-alanylglycine [cytoplasm] + H(+) [cytoplasm] + phosphate [cytoplasm]. Genes: peg.554 or (peg.1883 and peg.1884 and peg.1885 and peg.1887) or (peg.351 and peg.352 and peg.353 and peg.354 and peg.355 and peg.356)
- oligopeptide-transporting ATPase (rxn05547): ATP [cytoplasm] + glycyl-L-glutamine [extracellular region] + H2O [cytoplasm] => ADP [cytoplasm] + glycyl-L-glutamine [cytoplasm] + H(+) [cytoplasm] + phosphate [cytoplasm]. Genes: peg.554 or (peg.1883 and peg.1884 and peg.1885 and peg.1887) or (peg.351 and peg.352 and peg.353 and peg.354 and peg.355 and peg.356)
- arginine/ornithine antiporter (rxn10131): L-arginine [extracellular region] + L-ornithine [cytoplasm] <=> L-arginine [cytoplasm] + L-ornithine [extracellular region]. Genes: peg.2085 or peg.2089
- calcium transport via ABC system (rxn10447): Ca(2+) [extracellular region] + ATP [cytoplasm] + H2O [cytoplasm] => ADP [cytoplasm] + Ca(2+) [cytoplasm] + H(+) [cytoplasm] + phosphate [cytoplasm]
- Cadmium-translocating P-type ATPase (rxn05516): ATP [cytoplasm] + Cd(2+) [cytoplasm] + H2O [cytoplasm] => ADP [cytoplasm] + H(+) [cytoplasm] + Cd(2+) [extracellular region] + phosphate [cytoplasm]. Genes: peg.872
- cadminum transport out via antiport (rxn05517): H(+) (translocated) [extracellular region] + Cd(2+) [cytoplasm] + K(+) [extracellular region] <=> H(+) (translocated) [cytoplasm] + Cd(2+) [extracellular region] + K(+) [cytoplasm]. Genes: peg.1649
- cellobiose transport via PEP:Pyr PTS (rxn05518): 6-phospho-beta-D-glucosyl-(1->4)-beta-D-glucose [cytoplasm] + pyruvate [cytoplasm] <=> 2 H(+) [cytoplasm] + D-cellobiose [extracellular region] + phosphoenolpyruvate [cytoplasm]. Genes: (peg.181 and peg.421 and peg.422) or (peg.421 and peg.422) or (peg.421 and peg.422 and peg.425) or (peg.421 and peg.422 and peg.838)
- oligopeptide-transporting ATPase (rxn05539): L-cysteinylglycine [extracellular region] + ATP [cytoplasm] + H2O [cytoplasm] => ADP [cytoplasm] + L-cysteinylglycine [cytoplasm] + H(+) [cytoplasm] + phosphate [cytoplasm]. Genes: peg.554 or (peg.1883 and peg.1884 and peg.1885 and peg.1887) or (peg.351 and peg.352 and peg.353 and peg.354 and peg.355 and peg.356)
- TRANS-RXN-139.ce (rxn10473): chloride [extracellular region] <=> chloride [cytoplasm]. Genes: peg.1130
- CO2 transporter via diffusion (rxn05467): CO2 [extracellular region] <=> CO2 [cytoplasm]
- TRANS-RXNBWI-115534.ce.maizeexp.CO+2_CO+2 (rxn10474): Co(2+) [extracellular region] => Co(2+) [cytoplasm]. Genes: peg.1008
- Copper-transporting ATPase (rxn05528): ATP [cytoplasm] + Cu(2+) [cytoplasm] + H2O [cytoplasm] => ADP [cytoplasm] + H(+) [cytoplasm] + Cu(2+) [extracellular region] + phosphate [cytoplasm]. Genes: peg.854 or peg.872
- Copper transport via ABC system (rxn10481): ATP [cytoplasm] + Cu(2+) [extracellular region] + H2O [cytoplasm] => ADP [cytoplasm] + H(+) [cytoplasm] + Cu(2+) [cytoplasm] + phosphate [cytoplasm]. Genes: peg.854 or peg.872
- cytochrome oxidase bo3 (ubiquinol-8: 2.5 protons) (rxn10113): 5 H(+) (translocated) [cytoplasm] + 2 ubiquinol-8 [cytoplasm] + O2 [cytoplasm] => 5 H(+) (translocated) [extracellular region] + 2 ubiquinone-8 [cytoplasm] + 2 H2O [cytoplasm]. Genes: peg.722 and peg.723 and peg.724 and peg.725
- Dipeptide transport via ABC system (gly-glu) (rxn05534): ATP [cytoplasm] + Gly glu L [extracellular region] + H2O [cytoplasm] => ADP [cytoplasm] + H(+) [cytoplasm] + Gly glu L [cytoplasm] + phosphate [cytoplasm]. Genes: peg.554 or (peg.1883 and peg.1884 and peg.1885 and peg.1887) or (peg.351 and peg.352 and peg.353 and peg.354 and peg.355 and peg.356)
- Dipeptide transport via ABC system (met-ala) (rxn05536): ATP [cytoplasm] + Met L ala L [extracellular region] + H2O [cytoplasm] => ADP [cytoplasm] + H(+) [cytoplasm] + Met L ala L [cytoplasm] + phosphate [cytoplasm]. Genes: peg.554 or (peg.1883 and peg.1884 and peg.1885 and peg.1887) or (peg.351 and peg.352 and peg.353 and peg.354 and peg.355 and peg.356)
- Dipeptide transport via ABC system (gly-pro-L) (rxn05538): ATP [cytoplasm] + Gly pro L [extracellular region] + H2O [cytoplasm] => ADP [cytoplasm] + H(+) [cytoplasm] + Gly pro L [cytoplasm] + phosphate [cytoplasm]. Genes: peg.554 or (peg.1883 and peg.1884 and peg.1885 and peg.1887) or (peg.351 and peg.352 and peg.353 and peg.354 and peg.355 and peg.356)
- Dipeptide transport via ABC system (ala-glu) (rxn05541): ATP [cytoplasm] + Ala L glu L [extracellular region] + H2O [cytoplasm] => ADP [cytoplasm] + H(+) [cytoplasm] + Ala L glu L [cytoplasm] + phosphate [cytoplasm]. Genes: peg.554 or (peg.1883 and peg.1884 and peg.1885 and peg.1887) or (peg.351 and peg.352 and peg.353 and peg.354 and peg.355 and peg.356)
- Dipeptide transport via ABC system (ala-thr) (rxn05545): ATP [cytoplasm] + Ala L Thr L [extracellular region] + H2O [cytoplasm] => ADP [cytoplasm] + H(+) [cytoplasm] + Ala L Thr L [cytoplasm] + phosphate [cytoplasm]. Genes: peg.554 or (peg.1883 and peg.1884 and peg.1885 and peg.1887) or (peg.351 and peg.352 and peg.353 and peg.354 and peg.355 and peg.356)
- Dipeptide transport via ABC system (gly-asn) (rxn05546): ATP [cytoplasm] + Gly asn L [extracellular region] + H2O [cytoplasm] => ADP [cytoplasm] + H(+) [cytoplasm] + Gly asn L [cytoplasm] + phosphate [cytoplasm]. Genes: peg.554 or (peg.1883 and peg.1884 and peg.1885 and peg.1887) or (peg.351 and peg.352 and peg.353 and peg.354 and peg.355 and peg.356)
- TRANS-RXNBWI-115401.ce.maizeexp.OH_OH (rxn05319): H2O [cytoplasm] => H2O [extracellular region]
- iron (II) transport via ABC system (rxn05555): ATP [cytoplasm] + Fe(2+) [extracellular region] + H2O [cytoplasm] => ADP [cytoplasm] + Fe(2+) [cytoplasm] + H(+) [cytoplasm] + phosphate [cytoplasm]. Genes: peg.195
- ATP phosphohydrolase (ferric-ion-transporting) (rxn05195): ATP [cytoplasm] + Fe(3+) [extracellular region] + H2O [cytoplasm] => ADP [cytoplasm] + Fe(3+) [cytoplasm] + H(+) [cytoplasm] + phosphate [cytoplasm]

Group: transport reactions
